Glycolysis in Pseudidiomarina homiensis

Class: Carbohydrate degradation. Proteins placed by automatic annotation (unreviewed entries).

Sub-pathway: D-glyceraldehyde 3-phosphate and glycerone phosphate from D-glucose
Step 2 of 4: glucose-6-phosphate isomerase (EC 5.3.1.9). Genes: pgi (CWI70_05685, A0A432Y5N3)
  alpha-D-glucose 6-phosphate = beta-D-fructose 6-phosphate [RHEA:11816]
Step 3 of 4: 6-phosphofructokinase (EC 2.7.1.11). Genes: CWI70_11050 (A0A432XUM9)
  beta-D-fructose 6-phosphate + ATP = beta-D-fructose 1,6-bisphosphate + ADP + H(+) [RHEA:16109]
Step 4 of 4: fructose-bisphosphate aldolase (EC 4.1.2.13). Genes: CWI70_11740 (A0A432XUH7)
  beta-D-fructose 1,6-bisphosphate = D-glyceraldehyde 3-phosphate + dihydroxyacetone phosphate [RHEA:14729]

Sub-pathway: D-glyceraldehyde 3-phosphate from glycerone phosphate
Step 1 of 1: triose-phosphate isomerase (EC 5.3.1.1). Genes: tpiA (CWI70_04605, A0A432Y4Z9)
  D-glyceraldehyde 3-phosphate = dihydroxyacetone phosphate [RHEA:18585]

Sub-pathway: pyruvate from D-glyceraldehyde 3-phosphate
Step 2 of 5: phosphoglycerate kinase (EC 2.7.2.3). Genes: pgk (CWI70_11745, A0A432XUI0)
  (2R)-3-phosphoglycerate + ATP = (2R)-3-phospho-glyceroyl phosphate + ADP [RHEA:14801]
Step 3 of 5: phosphoglycerate mutase (2,3-diphosphoglycerate-dependent) (EC 5.4.2.11); phosphoglycerate mutase (2,3-diphosphoglycerate-independent) (EC 5.4.2.12). Genes: gpmI (CWI70_07400, A0A432Y6U1)
  (2R)-2-phosphoglycerate = (2R)-3-phosphoglycerate [RHEA:15901]
Step 4 of 5: phosphopyruvate hydratase (EC 4.2.1.11). Genes: eno (CWI70_03210, A0A432Y4B1)
  (2R)-2-phosphoglycerate = phosphoenolpyruvate + H2O [RHEA:10164]
Step 5 of 5: pyruvate kinase (EC 2.7.1.40). Genes: pyk (CWI70_02610, A0A432Y459)
  pyruvate + ATP = phosphoenolpyruvate + ADP + H(+) [RHEA:18157]
